A KEGG organism pathway
Organism: Gracilinanus agilis (agile gracile opossum) (Eukaryotes > Animals > Mammals > Didelphimorphia)
Projected from a reference pathway through KEGG orthologs, so not all of it need apply to this organism.

Interactions and regulation (reference wiring, genes placed by orthology):
PTPRC activates HCK/LYN by dephosphorylation.
HCK/LYN activates 123245866 [FCGR3] and GAB2 by phosphorylation.
GAB2 binds PIK3CD group (PIK3CD, PIK3CB, PIK3CA, PIK3R1, 123256513 [PIK3R1_2_3], 123256515 [PIK3R1_2_3]).
PIK3CD group activates PLCG1/PLCG2 by binding.
PIK3CD group indirectly activates the complex of DNM2/123243863 [DNM2] + BIN1/AMPH.
PIK3CD group activates Phosphatidylinositol-3,4,5-trisphosphate.
Phosphatidylinositol-3,4,5-trisphosphate binds PLCG1/PLCG2.
Phosphatidylinositol-3,4,5-trisphosphate activates PLD1/PLD2 and AKT1/AKT2/AKT3.
Phosphatidylinositol-3,4,5-trisphosphate indirectly activates MYO10.
AKT1/AKT2/AKT3 activates RPS6KB1/RPS6KB2.
PLCG1/PLCG2 activates D-myo-Inositol 1,4,5-trisphosphate and Diacylglycerol.
Diacylglycerol activates PRKCD/PRKCE.
PRKCD/PRKCE inhibits MARCKS/MARCKSL1/123256705 [MARCKSL1] by phosphorylation.
PRKCD/PRKCE activates RAF1 and PLA2G6.
RAF1 activates MAP2K1 by phosphorylation.
MAP2K1 activates MAPK3/MAPK1 by phosphorylation.
MAPK3/MAPK1 activates PLA2G4D group (PLA2G4D, PLA2G4E, PLA2G4A, 123240716 [PLA2G4], 123242898 [PLA2G4]).
PLA2G4D group activates Arachidonate.
PLA2G6 activates Arachidonate.
PLD1/PLD2 activates SPHK2/SPHK1.
PLD1/PLD2 activates Phosphatidate.
Phosphatidate activates PIP5K1B/PIP5K1C/PIP5K1A and PLPP2/PLPP1/PLPP3.
PLPP2/PLPP1/PLPP3 activates Diacylglycerol.
PIP5K1B/PIP5K1C/PIP5K1A activates 1-Phosphatidyl-D-myo-inositol 4,5-bisphosphate.
1-Phosphatidyl-D-myo-inositol 4,5-bisphosphate binds GSN/SCIN (indirect effect).
1-Phosphatidyl-D-myo-inositol 4,5-bisphosphate activates WAS.
WAS activates ACTR2 group (ACTR2, ACTR3, ACTR3B, ARPC5L, ARPC5, ARPC4, ARPC3, ARPC1B, ARPC1A, ARPC2, 123231331 [ACTR3], 123252213 [ACTR3], 123232549 [ARPC5], 123242443 [ARPC1A_B]).
SPHK2/SPHK1 activates Sphingosine 1-phosphate.
123245866 [FCGR3] binds SYK.
123245866 [FCGR3] binds CRKL/CRK (indirect effect).
SYK activates PIK3CD group and PLCG1/PLCG2 by phosphorylation.
SYK indirectly activates PLD1/PLD2, ARF6 and VAV1 group (VAV1, VAV2, VAV3, 123252331 [VAV], 123252332 [VAV]).
ARF6 activates PLD1/PLD2 and PIP5K1B/PIP5K1C/PIP5K1A.
VAV1 group activates RAC1/RAC2.
VAV1 group indirectly activates CDC42 group (CDC42, 123238976 [CDC42], 123241296 [CDC42], 123249295 [CDC42]).
CDC42 group activates the complex of WAS + VASP.
RAC1/RAC2 activates PIP5K1B/PIP5K1C/PIP5K1A and PAK1.
RAC1/RAC2 indirectly activates WASF1 group (WASF1, WASF2, WASF3, 123253561 [WASF3]) and ARF6.
WASF1 group activates ACTR2 group.
PAK1 activates LIMK1/LIMK2 by phosphorylation.
LIMK1/LIMK2 inhibits CFL2 group (CFL2, CFL1, 123231297 [CFL], 123249683 [CFL]) by phosphorylation.
CRKL/CRK activates DOCK1 by binding.
DOCK1 activates RAC1/RAC2.
123243617 [FCGR2B]/123245384 [FCGR2B] binds INPP5D/INPPL1.
LAT binds PIK3CD group.
Calcium cation activates PRKCA group (PRKCA, PRKCB, 123254168 [PRKCG], 123255143 [PRKCG]) and GSN/SCIN.
PRKCA group activates PLA2G6 and NCF1.
ASAP2/ASAP3/ASAP1 activates ARF6.

Genes:
PIP5K1B (123233204): phosphatidylinositol 4-phosphate 5-kinase type-1 beta [K00889; EC 2.7.1.68]
PIP5K1C (123243125): phosphatidylinositol 4-phosphate 5-kinase type-1 gamma [K00889; EC 2.7.1.68]
PIP5K1A (123244291): phosphatidylinositol 4-phosphate 5-kinase type-1 alpha [K00889; EC 2.7.1.68]
PIK3CD (123240288): phosphatidylinositol 4,5-bisphosphate 3-kinase catalytic subunit delta isoform [K00922; EC 2.7.1.153]
PIK3CB (123242322): phosphatidylinositol 4,5-bisphosphate 3-kinase catalytic subunit beta isoform isoform X1 [K00922; EC 2.7.1.153]
PIK3CA (123242831): phosphatidylinositol 4,5-bisphosphate 3-kinase catalytic subunit alpha isoform [K00922; EC 2.7.1.153]
PLPP2 (123232268): phospholipid phosphatase 2 [K01080; EC 3.1.3.4, 3.1.3.113, 3.1.3.114, 3.1.3.115]
PLPP1 (123237198): phospholipid phosphatase 1 isoform X1 [K01080; EC 3.1.3.4, 3.1.3.113, 3.1.3.114, 3.1.3.115]
PLPP3 (123243716): phospholipid phosphatase 3 [K01080; EC 3.1.3.4, 3.1.3.113, 3.1.3.114, 3.1.3.115]
PLD1 (123242061): phospholipase D1 [K01115; EC 3.1.4.4]
PLD2 (123244642): phospholipase D2 [K01115; EC 3.1.4.4]
PLCG1 (123237416): 1-phosphatidylinositol 4,5-bisphosphate phosphodiesterase gamma-1 isoform X1 [K01116; EC 3.1.4.11]
PIK3R1 (123236876): phosphatidylinositol 3-kinase regulatory subunit alpha isoform X1 [K02649]
123256513: phosphoinositide-3-kinase regulatory subunit alpha/beta/delta [K02649]
123256515: phosphoinositide-3-kinase regulatory subunit alpha/beta/delta [K02649]
PRKCA (123245333): protein kinase C alpha type isoform X1 [K02677; EC 2.7.11.13]
INPP5D (123246888): phosphatidylinositol 3,4,5-trisphosphate 5-phosphatase 1 [K03084; EC 3.1.3.86]
RAF1 (123239466): RAF proto-oncogene serine/threonine-protein kinase isoform X1 [K04366; EC 2.7.11.1]
MAP2K1 (123238040): dual specificity mitogen-activated protein kinase kinase 1 [K04368; EC 2.7.12.2]
MAPK3 (123230857): mitogen-activated protein kinase 3 [K04371; EC 2.7.11.24]
MAPK1 (123245714): mitogen-activated protein kinase 1 isoform X1 [K04371; EC 2.7.11.24]
RAC1 (123234292): ras-related C3 botulinum toxin substrate 1 isoform X1 [K04392]
123238976: cell division control protein 42 homolog [K04393]
CDC42 (123240362): cell division control protein 42 homolog isoform X1 [K04393]
123241296: cell division control protein 42 homolog [K04393]
123249295: cell division control protein 42 homolog [K04393]
PAK1 (123240520): serine/threonine-protein kinase PAK 1 isoform X1 [K04409; EC 2.7.11.1]
CRKL (123232459): crk-like protein [K04438]
CRK (123246812): adapter molecule crk [K04438]
AKT1 (123237620): RAC-alpha serine/threonine-protein kinase [K04456; EC 2.7.11.1]
AKT2 (123242998): RAC-beta serine/threonine-protein kinase isoform X1 [K04456; EC 2.7.11.1]
AKT3 (123247425): RAC-gamma serine/threonine-protein kinase [K04456; EC 2.7.11.1]
RPS6KB1 (123245982): ribosomal protein S6 kinase beta-1 isoform X1 [K04688; EC 2.7.11.1]
RPS6KB2 (123252917): ribosomal protein S6 kinase beta-2 [K04688; EC 2.7.11.1]
SPHK2 (123239810): sphingosine kinase 2 [K04718; EC 2.7.1.91]
SPHK1 (123245073): sphingosine kinase 1 [K04718; EC 2.7.1.91]
VAV1 (123232107): proto-oncogene vav isoform X1 [K05730]
VAV2 (123237207): guanine nucleotide exchange factor VAV2 isoform X1 [K05730]
VAV3 (123246700): guanine nucleotide exchange factor VAV3 [K05730]
123252331: guanine nucleotide exchange factor VAV [K05730]
123252332: guanine nucleotide exchange factor VAV [K05730]
LIMK1 (123247504): LIM domain kinase 1 [K05743; EC 2.7.11.1]
LIMK2 (123245448): LIM domain kinase 2 isoform X1 [K05744; EC 2.7.11.1]
WAS (123253721): wiskott-Aldrich syndrome protein [K05747]
WASF2 (123240392): WAS protein family, member 2 [K05748]
WASF1 (123246562): WAS protein family, member 1 [K05753]
123232549: actin related protein 2/3 complex, subunit 5 [K05754]
ARPC5L (123237362): actin related protein 2/3 complex, subunit 5 [K05754]
ARPC5 (123244577): actin related protein 2/3 complex, subunit 5 [K05754]
ARPC4 (123237898): actin related protein 2/3 complex, subunit 4 [K05755]
ARPC3 (123232351): actin related protein 2/3 complex, subunit 3 [K05756]
ARPC1B (123233876): actin related protein 2/3 complex, subunit 1A/1B [K05757]
ARPC1A (123233893): actin related protein 2/3 complex, subunit 1A/1B [K05757]
123242443: actin related protein 2/3 complex, subunit 1A/1B [K05757]
ARPC2 (123242730): actin related protein 2/3 complex, subunit 2 [K05758]
123231297: cofilin-2-like [K05765]
CFL2 (123235753): cofilin-2 [K05765]
123249683: cofilin-1-like [K05765]
CFL1 (123251260): cofilin-1 [K05765]
GSN (123237376): gelsolin isoform X1 [K05768]
SCIN (123249711): adseverin [K05768]
LYN (123238979): tyrosine-protein kinase Lyn [K05854; EC 2.7.10.2]
SYK (123251014): tyrosine-protein kinase SYK [K05855; EC 2.7.10.2]
PLCG2 (123237042): 1-phosphatidylinositol 4,5-bisphosphate phosphodiesterase gamma-2 [K05859; EC 3.1.4.11]
PRKCD (123230752): protein kinase C delta type [K06068; EC 2.7.11.13]
WASF3 (123240596): WAS protein family, member 3 [K06083]
123253561: WAS protein family, member 3 [K06083]
VASP (123239969): vasodilator-stimulated phosphoprotein isoform X1 [K06274]
123245866: LOW QUALITY PROTEIN: low affinity immunoglobulin gamma Fc region receptor III-B-like [K06463]
PTPRC (123245946): receptor-type tyrosine-protein phosphatase C [K06478; EC 3.1.3.48]
LAT (123230879): LOW QUALITY PROTEIN: linker for activation of T-cells family member 1 [K07362]
RAC2 (123250082): ras-related C3 botulinum toxin substrate 2 [K07860]
ARF6 (123235763): ADP-ribosylation factor 6 [K07941]
NCF1 (123255525): neutrophil cytosol factor 1 [K08011]
GAB2 (123240526): GRB2-associated-binding protein 2 [K08091]
HCK (123235427): tyrosine-protein kinase HCK [K08893; EC 2.7.10.2]
ASAP2 (123237026): Arf-GAP with SH3 domain, ANK repeat and PH domain-containing protein [K12488]
ASAP3 (123241016): Arf-GAP with SH3 domain, ANK repeat and PH domain-containing protein [K12488]
ASAP1 (123241585): Arf-GAP with SH3 domain, ANK repeat and PH domain-containing protein [K12488]
MYO10 (123238172): myosin X [K12559]
123243617: low affinity immunoglobulin gamma Fc region receptor II-b-like [K12560]
123245384: low affinity immunoglobulin gamma Fc region receptor II-b-like [K12560]
MARCKS (123246570): myristoylated alanine-rich C-kinase substrate [K12561]
BIN1 (123242304): amphiphysin [K12562]
AMPH (123246550): amphiphysin [K12562]
MARCKSL1 (123243231): MARCKS-related protein [K13536]
123256705: MARCKS-related protein [K13536]
DOCK1 (123234452): dedicator of cytokinesis protein 1 [K13708]
INPPL1 (123241205): phosphatidylinositol 3,4,5-trisphosphate 5-phosphatase 2 [K15909; EC 3.1.3.86]
PLA2G4D (123234074): cytosolic phospholipase A2 delta [K16342; EC 3.1.1.4]
PLA2G4E (123234075): cytosolic phospholipase A2 epsilon [K16342; EC 3.1.1.4]
123240716: cytosolic phospholipase A2 gamma-like [K16342; EC 3.1.1.4]
123242898: cytosolic phospholipase A2 gamma-like [K16342; EC 3.1.1.4]
PLA2G4A (123244960): cytosolic phospholipase A2 [K16342; EC 3.1.1.4]
PLA2G6 (123248769): 85/88 kDa calcium-independent phospholipase A2 isoform X1 [K16343; EC 3.1.1.4]
ACTR2 (123236889): actin-related protein 2 [K17260]
PRKCE (123236843): protein kinase C epsilon type [K18050; EC 2.7.11.13]
123231331: actin-related protein 3-like [K18584]
ACTR3 (123242288): actin-related protein 3 [K18584]
ACTR3B (123248792): actin-related protein 3B [K18584]
123252213: LOW QUALITY PROTEIN: actin-related protein 3-like [K18584]
PRKCB (123231861): protein kinase C beta type isoform X1 [K19662; EC 2.7.11.13]
123254168: protein kinase C gamma type-like [K19663; EC 2.7.11.13]
123255143: protein kinase C gamma type-like [K19663; EC 2.7.11.13]
DNM2 (123242319): dynamin-2 isoform X1 [K23484; EC 3.6.5.5]
123243863: LOW QUALITY PROTEIN: dynamin-2-like [K23484; EC 3.6.5.5]

This pathway is Fc gamma R-mediated phagocytosis - Gracilinanus agilis (agile gracile opossum).
KEGG pathway gas04666
Class: Organismal Systems > Immune system

Phagocytosis plays an essential role in host-defense mechanisms through the uptake and destruction of infectious pathogens. Specialized cell types including macrophages, neutrophils, and monocytes take part in this process in higher organisms. After opsonization with antibodies (IgG), foreign extracellular materials are recognized by Fc gamma receptors. Cross-linking of Fc gamma receptors initiates a variety of signals mediated by tyrosine phosphorylation of multiple proteins, which lead through the actin cytoskeleton rearrangements and membrane remodeling to the formation of phagosomes. Nascent phagosomes undergo a process of maturation that involves fusion with lysosomes. The acquisition of lysosomal proteases and release of reactive oxygen species are crucial for digestion of engulfed materials in phagosomes.
